UMP biosynthesis via salvage pathway in Desulfacinum infernum DSM 9756

Class: Pyrimidine metabolism. Proteins placed by automatic annotation (unreviewed entries).

Sub-pathway: UMP from uracil
Step 1 of 1: uracil phosphoribosyltransferase (EC 2.4.2.9). Genes: upp (SAMN02745206_00878, A0A1M4WIK0)
  UMP + diphosphate = 5-phospho-alpha-D-ribose 1-diphosphate + uracil [RHEA:13017]
